Methylglyoxal degradation in Aptenodytes forsteri

Class: Secondary metabolite metabolism. Proteins placed by automatic annotation (unreviewed entries).

Sub-pathway: (R)-lactate from methylglyoxal
Step 1 of 2: lactoylglutathione lyase (EC 4.4.1.5). Genes: AS27_08598 (A0A087RAP6)
  (R)-S-lactoylglutathione = methylglyoxal + glutathione [RHEA:19069]
